Organism: Flavobacterium lacus. Proteins placed by automatic annotation (unreviewed entries).

Sub-pathway: 1,4-dihydroxy-2-naphthoate from chorismate
Step 2 of 7: 2-succinyl-5-enolpyruvyl-6-hydroxy-3-cyclohexene-1-carboxylic-acid synthase (EC 2.2.1.9). Genes: menD (B0I10_11370, A0A328WSX3)
  isochorismate + 2-oxoglutarate + H(+) = 5-enolpyruvoyl-6-hydroxy-2-succinyl-cyclohex-3-ene-1-carboxylate + CO2 [RHEA:25593]
Step 6 of 7: 1,4-dihydroxy-2-naphthoyl-CoA synthase (EC 4.1.3.36). Genes: menB (B0I10_11659, A0A328WMZ4)
  2-succinylbenzoyl-CoA + H(+) = 1,4-dihydroxy-2-naphthoyl-CoA + H2O [RHEA:26562]

Pathway: 1,4-dihydroxy-2-naphthoate biosynthesis (quinol/quinone metabolism) in Flavobacterium lacus.
